Organism: Flexivirga aerilata. Proteins placed by automatic annotation (unreviewed entries).

Member: tRNA (guanine(46)-N(7))-methyltransferase (EC 2.1.1.33). Genes: trmB (HJ588_14485, A0A849AKB5)
  guanosine(46) in tRNA + S-adenosyl-L-methionine = N(7)-methylguanosine(46) in tRNA + S-adenosyl-L-homocysteine [RHEA:42708]

Pathway: N(7)-methylguanine-tRNA biosynthesis (trna modification) in Flexivirga aerilata.
